EMBL GEMs Pelagibaca abyssi JLT2014: Aromatic Acid Breakdown
Organism: Pelagibaca abyssi JLT2014
3 reactions and 3 genes.
The model file names no subsystems; reactions are grouped by the subsystem or pathway that their identifiers have in BiGG, VMH, KEGG or MetaCyc, so a group may be only a fragment of its pathway.

- H+ [periplasm] + 3 Hydroxyphenylacetic acid [periplasm] → H+ [cytosol] + 3 Hydroxyphenylacetic acid [cytosol]. HPA permease, encoded by WP_076694852.1 or WP_076706048.1.
- H+ + NADH + O2 + 3 Hydroxyphenylacetic acid → H2O + NAD+ + 3-4-Dihydroxyphenylacetate in the cytosol. HPA monooxygenase (EC 1.14.14.9), no gene assigned.
- Phenylacetic acid [extracellular space] ⇌ Phenylacetic acid [periplasm]. Phenylacetic acid transport via outer membrane porin, encoded by WP_076698733.1.